A KEGG organism pathway
Organism: Primulina huaijiensis (Eukaryotes > Plants > Eudicots > African violet family)
Derived from the reference map by orthology, which does not show that the pathway is active here.
Only part of this genome's gene assignments is listed here.

[Reactions]
- 2-Oxo-3-hydroxy-4-phosphobutanoate <=> O-Phospho-4-hydroxy-L-threonine. O-Phospho-4-hydroxy-L-threonine + 2-Oxoglutarate <=> 2-Oxo-3-hydroxy-4-phosphobutanoate + L-Glutamate (R05085, EC 2.6.1.52). Catalysed by phosphoserine aminotransferase: 140964955, 140975632.
- Pyridoxine phosphate => Pyridoxal phosphate. Pyridoxine phosphate + Oxygen <=> Hydrogen peroxide + Pyridoxal phosphate (R00278, EC 1.4.3.5). Catalysed by pyridoxal 5'-phosphate synthase / NAD(P)H-hydrate epimerase: 140975518.
- D-Ribose 5-phosphate + D-Glyceraldehyde 3-phosphate + L-Glutamine => Pyridoxal phosphate. D-Ribose 5-phosphate + D-Glyceraldehyde 3-phosphate + L-Glutamine <=> Pyridoxal phosphate + L-Glutamate + 3 H2O + Orthophosphate (R10089, EC 4.3.3.6). Catalysed by pyridoxal 5'-phosphate synthase pdxS subunit: 140957489, 140972984; pyridoxal 5'-phosphate synthase pdxT subunit: 140970112, 140987486.
- O-Phospho-4-hydroxy-L-threonine => 4-Hydroxy-L-threonine. O-Phospho-4-hydroxy-L-threonine + H2O <=> 4-Hydroxy-L-threonine + Orthophosphate (R05086, EC 4.2.3.1). Catalysed by threonine synthase: 140975811, 140984478, 140990926.
- Pyridoxine <=> Pyridoxal. Pyridoxine + NADP+ <=> Pyridoxal + NADPH + H+ (R01708, EC 1.1.1.65). Catalysed by pyridoxine 4-dehydrogenase: 140986741.
- Pyridoxal => Pyridoxal phosphate. ATP + Pyridoxal <=> ADP + Pyridoxal phosphate (R00174, EC 2.7.1.35). Catalysed by pyridoxine kinase: 140964717, 140974549.
- Pyridoxine <=> Pyridoxal. Pyridoxine + Oxygen <=> Pyridoxal + Hydrogen peroxide (R01711, EC 1.4.3.5). Catalysed by pyridoxal 5'-phosphate synthase / NAD(P)H-hydrate epimerase: 140975518.
- Pyridoxine => Pyridoxine phosphate. ATP + Pyridoxine <=> ADP + Pyridoxine phosphate (R01909, EC 2.7.1.35). Catalysed by pyridoxine kinase: 140964717, 140974549.
- Pyridoxamine phosphate => Pyridoxal phosphate. Pyridoxamine phosphate + H2O + Oxygen <=> Pyridoxal phosphate + Ammonia + Hydrogen peroxide (R00277, EC 1.4.3.5). Catalysed by pyridoxal 5'-phosphate synthase / NAD(P)H-hydrate epimerase: 140975518.
- Pyridoxamine <=> Pyridoxal. Pyridoxamine + H2O + Oxygen <=> Pyridoxal + Ammonia + Hydrogen peroxide (R01710, EC 1.4.3.5). Catalysed by pyridoxal 5'-phosphate synthase / NAD(P)H-hydrate epimerase: 140975518.
- Pyridoxamine => Pyridoxamine phosphate. ATP + Pyridoxamine <=> ADP + Pyridoxamine phosphate (R02493, EC 2.7.1.35). Catalysed by pyridoxine kinase: 140964717, 140974549.

Name of this pathway: Vitamin B6 metabolism - Primulina huaijiensis
KEGG pathway phua00750
Class: Metabolism > Metabolism of cofactors and vitamins

[Modules complete in this genome]
- Pyridoxal phosphate biosynthesis, R5P + glyceraldehyde-3P + glutamine => pyridoxal-P (M00916)
